UMP biosynthesis via de novo pathway in Hypocryptadius cinnamomeus

Class: Pyrimidine metabolism. Proteins placed by automatic annotation (unreviewed entries).

Sub-pathway: orotate from (S)-dihydroorotate (quinone route)
Step 1 of 1: dihydroorotate dehydrogenase (quinone) (EC 1.3.5.2). Genes: Dhodh (HYPCIN_R01843, A0A7L2Q3X7)
  (S)-dihydroorotate + a quinone = orotate + a quinol [RHEA:30187]

Sub-pathway: UMP from orotate
Step 2 of 2: orotidine-5'-phosphate decarboxylase (EC 4.1.1.23); orotate phosphoribosyltransferase (EC 2.4.2.10). Genes: Umps (HYPCIN_R10944, A0A7L2Q1E6)
  orotidine 5'-phosphate + H(+) = UMP + CO2 [RHEA:11596]
  orotidine 5'-phosphate + diphosphate = orotate + 5-phospho-alpha-D-ribose 1-diphosphate [RHEA:10380]
